One subsystem of AGORA2 Leptotrichia goodfellowii F0264, a genome-scale metabolic model of Leptotrichia goodfellowii F0264, version 2.01: 5 reactions and 1 gene.
Reactions are grouped by the subsystem they have in other AGORA2 strains.

1. ATP synthase (four protons for one ATP), periplasmatic
   ADP [cytoplasm] + 4 proton [periplasm] + hydrogenphosphate [cytoplasm] -> ATP [cytoplasm] + Water [cytoplasm] + 3 proton [cytoplasm]

2. frdo, EC 1.18.1.2
   Reduced ferredoxin + Nicotinamide adenine dinucleotide phosphate -> Oxidized ferredoxin + proton + Nicotinamide adenine dinucleotide phosphate - reduced  (cytoplasm)

3. NADH dehydrogenase (menaquinone-8 & 0 protons), EC 1.6.5.3
   proton + Menaquinone 8 + Nicotinamide adenine dinucleotide - reduced -> Menaquinol 8 + Nicotinamide adenine dinucleotide  (cytoplasm)
   Genes: HMPREF0554_RS01805
   MetaNetX MNXR83428

4. NADH dehydrogenase (ubiquinone-8 ), EC 1.6.5.3
   proton + Nicotinamide adenine dinucleotide - reduced + Ubiquinone-8 -> Nicotinamide adenine dinucleotide + Ubiquinol-8  (cytoplasm)
   Genes: HMPREF0554_RS01805
   MetaNetX MNXR83430

5. NADH dehydrogenase (demethylmenaquinone-8 & 0 protons), EC 1.6.5.3
   2-Demethylmenaquinone 8 + proton + Nicotinamide adenine dinucleotide - reduced -> 2-Demethylmenaquinol 8 + Nicotinamide adenine dinucleotide  (cytoplasm)
   Genes: HMPREF0554_RS01805
   MetaNetX MNXR26765

Subsystem: Respiration